One subsystem of pAo_NRRL_5592 (panAsp-GEM), a genome-scale metabolic model of Aspergillus oryzae: 13 reactions and 12 genes.

1. Nicotinamide nucleotide transhydrogenase, EC 1.6.1.2
   NAD(+) + NADPH <-> NADH + NADP(+)  (mitochondrion)
   Genes: cluster_1843 and cluster_1843 and cluster_1843

2. NADH kinase, EC 2.7.1.86
   ATP + NADH -> ADP + NADPH  (mitochondrion)
   Genes: cluster_9137

3. NAD nucleosidase, EC 3.2.2.5
   H2O + NAD(+) -> 5-deoxy-D-ribofuranos-5-yl-ADP + nicotinamide  (mitochondrion)

4. Nicotinamidase, EC 3.5.1.19
   H2O + nicotinamide -> NH3 + nicotinate  (mitochondrion)
   Genes: cluster_1123

5. NADH pyrophosphatase, EC 3.6.1.22
   H2O + NAD(+) -> AMP + nicotinamide mononucleotide  (mitochondrion)
   Genes: cluster_10268

6. NMN nucleosidase, EC 3.2.2.14
   H2O + nicotinamide mononucleotide -> nicotinamide + D-ribose 5-phosphate  (mitochondrion)

7. Nicotinamidase, EC 3.5.1.19
   H2O + nicotinamide -> NH3 + nicotinate  (cytoplasm)
   Genes: cluster_2387 or cluster_5711

8. Nicotinate phosphoribosyltransferase, EC 2.4.2.11
   nicotinate + 5-phospho-alpha-D-ribose 1-diphosphate -> nicotinate D-ribonucleotide + diphosphate  (cytoplasm)
   Genes: cluster_7198

9. Nicotinamide mononucleotide adenylyl transferase, EC 2.7.7.1
   ATP + nicotinate D-ribonucleotide -> deamido-NAD(+) + diphosphate  (cytoplasm)
   Genes: cluster_12857

10. Glutamine dependent NAD synthetase, EC 6.3.5.1
   ATP + deamido-NAD(+) + L-glutamine + H2O -> AMP + L-glutamate + NAD(+) + diphosphate  (cytoplasm)
   Genes: cluster_4150

11. NAD kinase, EC 2.7.1.23
   ATP + NAD(+) -> ADP + NADP(+)  (cytoplasm)
   Genes: cluster_1940 or cluster_4703

12. Spontaneous conversion
   2-amino-3-carboxymuconate semialdehyde -> H2O + quinolinate  (cytoplasm)

13. Nicotinate-nucleotide pyrophosphorylase, EC 2.4.2.19
   5-phospho-alpha-D-ribose 1-diphosphate + quinolinate -> CO2 + nicotinate D-ribonucleotide + diphosphate  (cytoplasm)
   Genes: cluster_13168

Genes: cluster_1843, cluster_9137, cluster_10268, cluster_1123, cluster_2387, cluster_5711, cluster_12857, cluster_4150, cluster_13168, cluster_1940, cluster_4703, cluster_7198

Subsystem: NAD and NADP Conversion